XMP biosynthesis via de novo pathway in Jaculus jaculus

Class: Purine metabolism. Proteins placed by automatic annotation (unreviewed entries).

Sub-pathway: XMP from IMP
Step 1 of 1: IMP dehydrogenase (EC 1.1.1.205). Genes: Impdh1 (A0A8C5NX68), Impdh2 (A0A8C5P517)
  IMP + NAD(+) + H2O = XMP + NADH + H(+) [RHEA:11708]
